# Amino acid metabolism > biosynthesis > glutamate family > glutamate-derived amino acids > proline > main pathway > pyrroline-5-carboxylate reductase

Organism: Medicago truncatula
Source: MapMan bin assignment (PLAZA 5.0)

Genes assigned to this bin (2):
- Medtr7g090160
- Medtr1046s0010

Identifier: 4.1.1.1.4.1.2
Parent bin: Amino acid metabolism > biosynthesis > glutamate family > glutamate-derived amino acids > proline > main pathway
